Protein translocation > nucleus > nucleocytoplasmic transport > cargo receptor activities > transport karyopherin (PLANTKAP)
Micromonas commoda, MapMan bin assignment (PLAZA 5.0)

Identifier: 23.5.1.2.16
Parent bin: Protein translocation > nucleus > nucleocytoplasmic transport > cargo receptor activities

Genes assigned to this bin (1):
- MCO02G049
